Carbamoyl phosphate degradation in Amphibacillus marinus

Class: Metabolic intermediate metabolism. Proteins placed by automatic annotation (unreviewed entries).

Sub-pathway: CO(2) and NH(3) from carbamoyl phosphate
Step 1 of 1: carbamate kinase (EC 2.7.2.2). Genes: SAMN04488134_101214 (A0A1H8GZR2)
  hydrogencarbonate + NH4(+) + ATP = carbamoyl phosphate + ADP + H2O + H(+) [RHEA:10152]
